Disease: Idiopathic Basal Ganglia Calcification 5
Species: Mus musculus
Database: Rat Genome Database disease ontology annotations
Identifier: DOID:9004933
Synonyms: IBGC5
Parent terms: is a basal ganglia calcification
Evidence codes: ISO sequence orthology

Genes annotated directly (1):
- Pdgfb (platelet derived growth factor subunit B): ISO from OMIM; ISO from ClinVar PMID:20301594
